Tricarboxylic acid cycle in Eurypyga helias

Class: Carbohydrate metabolism. Proteins placed by automatic annotation (unreviewed entries).

Sub-pathway: (S)-malate from fumarate
Step 1 of 1: fumarate hydratase (EC 4.2.1.2). Genes: N326_13222 (A0A093LT74)
  (S)-malate = fumarate + H2O [RHEA:12460]

Sub-pathway: isocitrate from oxaloacetate
Step 2 of 2: aconitate hydratase (EC 4.2.1.3). Genes: N326_00728 (A0A093LI30)
  citrate = D-threo-isocitrate [RHEA:10336]

Sub-pathway: succinate from succinyl-CoA (ligase route)
Step 1 of 1: succinate--CoA ligase (ADP-forming) (EC 6.2.1.5). Genes: N326_12702 (A0A093IPG1)
  succinate + ATP + CoA = succinyl-CoA + ADP + phosphate [RHEA:17661]
Step 1 of 1: succinate--CoA ligase (GDP-forming) (EC 6.2.1.4). Genes: N326_12948 (A0A093KSZ4)
  GTP + succinate + CoA = succinyl-CoA + GDP + phosphate [RHEA:22120]
